Organism: Sorghum bicolor
Source: MapMan bin assignment (PLAZA 5.0)

Genes assigned to this bin (1):
- LOC8054193 (guanine nucleotide-binding protein subunit beta)

MapMan bin: Multi-process regulation > G-protein-dependent signalling > heterotrimeric G-protein complex > component beta
Identifier: 27.9.2.3
Parent bin: Multi-process regulation > G-protein-dependent signalling > heterotrimeric G-protein complex
